MapMan bin: Amino acid metabolism > biosynthesis > aspartate family > aspartate-derived amino acids > methionine > salvage pathway
Species: Trifolium pratense
Database: MapMan bin assignment (PLAZA 5.0)
Identifier: 4.1.2.2.6.4
Parent bin: Amino acid metabolism > biosynthesis > aspartate family > aspartate-derived amino acids > methionine
Child terms with annotated genes: Amino acid metabolism > biosynthesis > aspartate family > aspartate-derived amino acids > methionine > salvage pathway > methylthioadenosine nucleosidase (MTN) (1); Amino acid metabolism > biosynthesis > aspartate family > aspartate-derived amino acids > methionine > salvage pathway > methylthioribose kinase (MTK) (3); Amino acid metabolism > biosynthesis > aspartate family > aspartate-derived amino acids > methionine > salvage pathway > methylthioribose-1-phosphate isomerase (MTI) (1); Amino acid metabolism > biosynthesis > aspartate family > aspartate-derived amino acids > methionine > salvage pathway > trifunctional methylthioribulose-1-phosphate dehydratase/enolase/phosphatase (DEP) (1); Amino acid metabolism > biosynthesis > aspartate family > aspartate-derived amino acids > methionine > salvage pathway > acireductone dioxygenase (ARD) (1)

Amino acid metabolism > biosynthesis > aspartate family > aspartate-derived amino acids > methionine > salvage pathway > methylthioadenosine nucleosidase (MTN) (1):
- TPR.G38481

Amino acid metabolism > biosynthesis > aspartate family > aspartate-derived amino acids > methionine > salvage pathway > methylthioribose kinase (MTK) (3):
TPR.G19078, TPR.G3238, TPR.G3239

Amino acid metabolism > biosynthesis > aspartate family > aspartate-derived amino acids > methionine > salvage pathway > methylthioribose-1-phosphate isomerase (MTI) (1):
TPR.G29960

Amino acid metabolism > biosynthesis > aspartate family > aspartate-derived amino acids > methionine > salvage pathway > trifunctional methylthioribulose-1-phosphate dehydratase/enolase/phosphatase (DEP) (1):
- TPR.G7973

Amino acid metabolism > biosynthesis > aspartate family > aspartate-derived amino acids > methionine > salvage pathway > acireductone dioxygenase (ARD) (1):
TPR.G26087
